UMP biosynthesis via salvage pathway in Actinopolyspora biskrensis

Class: Pyrimidine metabolism. Proteins placed by automatic annotation (unreviewed entries).

Sub-pathway: UMP from uracil
Step 1 of 1: uracil phosphoribosyltransferase (EC 2.4.2.9). Genes: upp (FHR84_002646, A0A852YZY9)
  UMP + diphosphate = 5-phospho-alpha-D-ribose 1-diphosphate + uracil [RHEA:13017]
